L-proline degradation into L-glutamate in Rahnella aquatilis CIP 78.65 = ATCC 33071

Class: Amino-acid degradation. Proteins placed by automatic annotation (unreviewed entries).

Sub-pathway: L-glutamate from L-proline
Step 2 of 2: L-glutamate gamma-semialdehyde dehydrogenase (EC 1.2.1.88); proline dehydrogenase (EC 1.5.5.2). Genes: Rahaq2_2524 (H2IPZ1)
  L-glutamate 5-semialdehyde + NAD(+) + H2O = L-glutamate + NADH + 2 H(+) [RHEA:30235]
  L-proline + a quinone = (S)-1-pyrroline-5-carboxylate + a quinol + H(+) [RHEA:23784]
